Organism: Methanobrevibacter arboriphilus JCM 13429 = DSM 1125. Proteins placed by automatic annotation (unreviewed entries).

Sub-pathway: 2-hydroxy-3-oxobutyl phosphate from D-ribulose 5-phosphate
Step 1 of 1: 3,4-dihydroxy-2-butanone-4-phosphate synthase (EC 4.1.99.12). Genes: ribB (MBBAR_12c00080, A0A1V6N1M1)
  D-ribulose 5-phosphate = (2S)-2-hydroxy-3-oxobutyl phosphate + formate + H(+) [RHEA:18457]

Sub-pathway: riboflavin from 2-hydroxy-3-oxobutyl phosphate and 5-amino-6-(D-ribitylamino)uracil
Step 1 of 2: 6,7-dimethyl-8-ribityllumazine synthase (EC 2.5.1.78). Genes: ribH (MBBAR_3c00240, A0A1V6N3X0)
  (2S)-2-hydroxy-3-oxobutyl phosphate + 5-amino-6-(D-ribitylamino)uracil = 6,7-dimethyl-8-(1-D-ribityl)lumazine + phosphate + 2 H2O + H(+) [RHEA:26152]
Step 2 of 2: riboflavin synthase (EC 2.5.1.9). Genes: ribC (MBBAR_29c00120, A0A1V6N040)
  2 6,7-dimethyl-8-(1-D-ribityl)lumazine + H(+) = 5-amino-6-(D-ribitylamino)uracil + riboflavin [RHEA:20772]

Not placed at a step:
Member: 2,5-diamino-6-(ribosylamino)-4(3H)-pyrimidinone 5'-phosphate reductase (EC 1.1.1.302). Genes: MBBAR_6c00620 (A0A1V6N2X7)
  2,5-diamino-6-(1-D-ribitylamino)pyrimidin-4(3H)-one 5'-phosphate + NADP(+) = 2,5-diamino-6-(1-D-ribosylamino)pyrimidin-4(3H)-one 5'-phosphate + NADPH + H(+) [RHEA:27278]
  2,5-diamino-6-(1-D-ribitylamino)pyrimidin-4(3H)-one 5'-phosphate + NAD(+) = 2,5-diamino-6-(1-D-ribosylamino)pyrimidin-4(3H)-one 5'-phosphate + NADH + H(+) [RHEA:27274]
Member: 2-amino-5-formylamino-6-ribosylaminopyrimidin-4(3H)-one 5'-monophosphate deformylase (EC 3.5.1.102). Genes: arfB (MBBAR_5c00120, A0A1V6N3B8)
  2-amino-5-formylamino-6-(5-phospho-D-ribosylamino)pyrimidin-4(3H)-one + H2O = 2,5-diamino-6-(1-D-ribosylamino)pyrimidin-4(3H)-one 5'-phosphate + formate + H(+) [RHEA:27282]

Pathway: riboflavin biosynthesis (cofactor biosynthesis) in Methanobrevibacter arboriphilus JCM 13429 = DSM 1125.
